Ascorbate and aldarate metabolism in Streptococcus anginosus F0211
Subsystem of AGORA2 Streptococcus anginosus F0211, a genome-scale metabolic model of Streptococcus anginosus F0211, version 2.01. It holds 3 reactions and 4 genes.

- L-ascorbate-6-phosphate + H2O → 3-keto-L-gulonate-6-phosphate + H+ in the cytosol. L-ascorbate 6-phosphate lactonase (EC 3.1.1.-), encoded by HMPREF0813_RS03945. MetaNetX MNXR68413.
- D-Galactarate → 5-Dehydro-4-deoxy-D-glucarate + H2O in the cytosol. galactarate dehydratase (EC 4.2.1.42), encoded by WP_003027714.1 or HMPREF0813_RS01025. MetaNetX MNXR2498.
- L-gulono-1,4-lactone + H2O ⇌ L-gulonate + H+ in the cytosol. L-Gulono-1,4-lactone lactonohydrolase, encoded by WP_003029507.1.

Genes: HMPREF0813_RS03945, WP_003027714.1, HMPREF0813_RS01025, WP_003029507.1